Pentose phosphate pathway in Ramlibacter tataouinensis

Class: Carbohydrate degradation. Proteins placed by automatic annotation (unreviewed entries).

Sub-pathway: D-ribose 5-phosphate from D-ribulose 5-phosphate (non-oxidative stage)
Step 1 of 1: ribose-5-phosphate isomerase (EC 5.3.1.6). Genes: rpiA (UC35_21110, A0A127JY17)
  aldehydo-D-ribose 5-phosphate = D-ribulose 5-phosphate [RHEA:14657]

Sub-pathway: D-ribulose 5-phosphate from D-glucose 6-phosphate (oxidative stage)
Step 1 of 3: glucose-6-phosphate dehydrogenase (NADP(+)) (EC 1.1.1.49); glucose-6-phosphate dehydrogenase [NAD(P)(+)] (EC 1.1.1.363). Genes: zwf (UC35_11775, A0A127JZA9)
  D-glucose 6-phosphate + NADP(+) = 6-phospho-D-glucono-1,5-lactone + NADPH + H(+) [RHEA:15841]
